Organism: Acer truncatum
Source: MapMan bin assignment (PLAZA 5.0)

Genes assigned to this bin (1):
- Atru.chr7.2377

MapMan bin: RNA biosynthesis > RNA polymerase II-dependent transcription > transcription elongation > PAF1C transcription initiation and elongation complex > component VIP5/RTF1
Identifier: 15.3.5.1.3
Parent bin: RNA biosynthesis > RNA polymerase II-dependent transcription > transcription elongation > PAF1C transcription initiation and elongation complex
